Urea degradation in Pseudomonas alkylphenolica

Class: Nitrogen metabolism. Proteins placed by automatic annotation (unreviewed entries).

Sub-pathway: CO(2) and NH(3) from urea (urease route)
Step 1 of 1: urease (EC 3.5.1.5). Genes: ureA (GPJ81_14725, A0A443ZEF5), ureC (GPJ81_14715, A0A6I6H0Y1), ureB (GPJ81_14720, A0A6I6HHN4)
  urea + 2 H2O + H(+) = hydrogencarbonate + 2 NH4(+) [RHEA:20557]
